Organism: Tripterygium wilfordii
Source: MapMan bin assignment (PLAZA 5.0)

Genes assigned to this bin (1):
- TWI23G0545

MapMan bin: RNA processing > mRNA silencing > miRNA pathway > DCL1-HYL1 miRNA biogenesis complex > endoribonuclease component DCL1
Identifier: 16.9.2.1.1
Parent bin: RNA processing > mRNA silencing > miRNA pathway > DCL1-HYL1 miRNA biogenesis complex
